Organism: Apiotrichum porosum. Proteins placed by automatic annotation (unreviewed entries).

Member: very-long-chain (3R)-3-hydroxyacyl-CoA dehydratase (EC 4.2.1.134). Genes: EHS24_003462 (A0A427XF42)
  a very-long-chain (3R)-3-hydroxyacyl-CoA = a very-long-chain (2E)-enoyl-CoA + H2O [RHEA:45812]

Pathway: fatty acid biosynthesis (lipid metabolism) in Apiotrichum porosum.
